Purine nucleoside salvage in Clostridium puniceum

Class: Purine metabolism. Proteins placed by automatic annotation (unreviewed entries).

Member: purine-nucleoside phosphorylase (EC 2.4.2.1). Genes: punA (CLPUN_17920, A0A1S8TM80)
  a purine 2'-deoxy-D-ribonucleoside + phosphate = a purine nucleobase + 2-deoxy-alpha-D-ribose 1-phosphate [RHEA:36431]
